FANhyb_rscf00000760.1.g00003.1 targets (part 1 of 2)
Fragaria x ananassa, PlantRegMap

Method: promoter scan with the factor's binding motif, no further support

Genes with the motif in their promoter (1697):
FANhyb_rscf00000368.1.g00003.1, FANhyb_icon19010091_o.1.g00001.1, FANhyb_icon00048213_a.1.g00001.1, FANhyb_rscf00000142.1.g00017.1, FANhyb_icon18686081_s.1.g00001.1, FANhyb_icon00002746_a.1.g00001.1, FANhyb_icon00063758_a.1.g00001.1, FANhyb_icon18701295_o.1.g00001.1, FANhyb_icon00035823_a.1.g00001.1, FANhyb_icon00000207_a.1.g00001.1, FANhyb_icon00004256_a.1.g00001.1, FANhyb_icon00000847_a.1.g00001.1, FANhyb_rscf00000338.1.g00007.1, FANhyb_icon00001126_a.1.g00001.1, FANhyb_rscf00002552.1.g00003.1, FANhyb_icon18370561_s.1.g00001.1, FANhyb_icon16377603_r.1.g00001.1, FANhyb_icon15871660_o.1.g00001.1, FANhyb_rscf00000687.1.g00003.1, FANhyb_icon00033434_a.1.g00001.1, FANhyb_rscf00000432.1.g00007.1, FANhyb_icon15636686_o.1.g00001.1, FANhyb_icon16322329_o.1.g00001.1, FANhyb_icon16143193_s.1.g00001.1, FANhyb_icon00061390_a.1.g00001.1,
FANhyb_rscf00002684.1.g00001.1, FANhyb_icon18766843_o.1.g00001.1, FANhyb_icon14230687_s.1.g00001.1, FANhyb_rscf00000208.1.g00003.1, FANhyb_icon14001339_r.1.g00001.1, FANhyb_rscf00000481.1.g00010.1, FANhyb_icon00028779_a.1.g00001.1, FANhyb_icon17792135_s.1.g00001.1, FANhyb_rscf00005503.1.g00001.1, FANhyb_icon17122823_r.1.g00001.1, FANhyb_icon00000742_a.1.g00001.1, FANhyb_rscf00005737.1.g00001.1, FANhyb_rscf00001088.1.g00002.1, FANhyb_icon16481071_o.1.g00001.1, FANhyb_icon00000376_a.1.g00001.1, FANhyb_icon18259063_s.1.g00001.1, FANhyb_icon14203573_s.1.g00001.1, FANhyb_icon14610557_s.1.g00001.1, FANhyb_icon00009313_a.1.g00001.1, FANhyb_icon19773383_s.1.g00001.1, FANhyb_rscf00000142.1.g00019.1, FANhyb_icon20297271_s.1.g00001.1, FANhyb_icon00039922_a.1.g00001.1, FANhyb_icon00028225_a.1.g00001.1, FANhyb_rscf00001024.1.g00003.1,
FANhyb_icon00007313_a.1.g00001.1, FANhyb_rscf00000409.1.g00003.1, FANhyb_rscf00007205.1.g00001.1, FANhyb_rscf00000081.1.g00010.1, FANhyb_rscf00000335.1.g00011.1, FANhyb_icon00017573_a.1.g00001.1, FANhyb_icon13637937_r.1.g00001.1, FANhyb_icon18823673_o.1.g00001.1, FANhyb_icon18020269_o.1.g00001.1, FANhyb_icon00044578_a.1.g00001.1, FANhyb_rscf00005402.1.g00001.1, FANhyb_icon16035277_o.1.g00001.1, FANhyb_icon17278956_s.1.g00001.1, FANhyb_icon19321259_s.1.g00001.1, FANhyb_icon18739639_s.1.g00001.1, FANhyb_icon20235835_s.1.g00001.1, FANhyb_icon00041488_a.1.g00001.1, FANhyb_icon20415763_s.1.g00001.1, FANhyb_rscf00000168.1.g00010.1, FANhyb_icon00000352_a.1.g00001.1, FANhyb_rscf00000117.1.g00012.1, FANhyb_icon15344337_o.1.g00002.1, FANhyb_icon17766475_o.1.g00001.1, FANhyb_icon00023990_a.1.g00001.1, FANhyb_rscf00003495.1.g00002.1,
FANhyb_icon00003735_a.1.g00001.1, FANhyb_rscf00002123.1.g00002.1, FANhyb_rscf00000212.1.g00015.1, FANhyb_icon00019711_a.1.g00001.1, FANhyb_icon16191981_o.1.g00001.1, FANhyb_icon00021508_a.1.g00001.1, FANhyb_icon20176549_s.1.g00001.1, FANhyb_icon00029167_a.1.g00001.1, FANhyb_rscf00001620.1.g00004.1, FANhyb_rscf00000415.1.g00008.1, FANhyb_icon20675638_s.1.g00001.1, FANhyb_icon00023367_a.1.g00001.1, FANhyb_rscf00004848.1.g00001.1, FANhyb_icon20146189_s.1.g00001.1, FANhyb_icon00057595_a.1.g00001.1, FANhyb_rscf00000971.1.g00003.1, FANhyb_iscf00087511_1_r.1.g00001.1, FANhyb_icon19788725_s.1.g00001.1, FANhyb_rscf00000268.1.g00002.1, FANhyb_rscf00001966.1.g00002.1, FANhyb_rscf00000330.1.g00004.1, FANhyb_rscf00006373.1.g00001.1, FANhyb_icon18659031_o.1.g00001.1, FANhyb_icon00029532_a.1.g00001.1, FANhyb_icon18527085_o.1.g00001.1,
FANhyb_rscf00000283.1.g00012.1, FANhyb_icon00029657_a.1.g00001.1, FANhyb_icon18506415_s.1.g00001.1, FANhyb_rscf00000611.1.g00008.1, FANhyb_rscf00000438.1.g00005.1, FANhyb_rscf00000026.1.g00035.1, FANhyb_rscf00000494.1.g00001.1, FANhyb_icon00012816_a.1.g00001.1, FANhyb_rscf00000410.1.g00007.1, FANhyb_icon00001774_a.1.g00001.1, FANhyb_icon00010674_a.1.g00001.1, FANhyb_icon00019940_a.1.g00001.1, FANhyb_icon18701317_s.1.g00001.1, FANhyb_icon00022141_a.1.g00001.1, FANhyb_rscf00000142.1.g00018.1, FANhyb_iscf00133614_s.1.g00001.1, FANhyb_icon00054513_a.1.g00001.1, FANhyb_icon18592457_s.1.g00001.1, FANhyb_icon00041697_a.1.g00001.1, FANhyb_icon00002276_a.1.g00001.1, FANhyb_rscf00005947.1.g00001.1, FANhyb_icon00014305_a.1.g00001.1, FANhyb_rscf00000068.1.g00018.1, FANhyb_rscf00000458.1.g00004.1, FANhyb_icon00020765_a.1.g00001.1,
FANhyb_rscf00000022.1.g00011.1, FANhyb_rscf00000140.1.g00011.1, FANhyb_icon00063435_a.1.g00001.1, FANhyb_rscf00001179.1.g00004.1, FANhyb_rscf00000469.1.g00007.1, FANhyb_icon16575469_r.1.g00001.1, FANhyb_icon15291161_r.1.g00001.1, FANhyb_icon00010018_a.1.g00001.1, FANhyb_icon19027257_s.1.g00001.1, FANhyb_rscf00004557.1.g00001.1, FANhyb_icon18113231_s.1.g00001.1, FANhyb_rscf00000248.1.g00005.1, FANhyb_rscf00000388.1.g00006.1, FANhyb_icon00018482_a.1.g00001.1, FANhyb_icon14957111_s.1.g00001.1, FANhyb_icon20398955_s.1.g00001.1, FANhyb_rscf00000211.1.g00006.1, FANhyb_icon00052750_a.1.g00001.1, FANhyb_icon00050028_a.1.g00001.1, FANhyb_rscf00000267.1.g00013.1, FANhyb_icon18951161_s.1.g00001.1, FANhyb_icon17974793_o.1.g00001.1, FANhyb_rscf00000222.1.g00004.1, FANhyb_rscf00002732.1.g00001.1, FANhyb_rscf00000308.1.g00003.1,
FANhyb_rscf00001970.1.g00001.1, FANhyb_icon00007940_a.1.g00001.1, FANhyb_rscf00000148.1.g00012.1, FANhyb_rscf00000167.1.g00008.1, FANhyb_rscf00000117.1.g00015.1, FANhyb_icon15376073_s.1.g00001.1, FANhyb_icon00004981_a.1.g00001.1, FANhyb_icon18708069_s.1.g00001.1, FANhyb_rscf00004022.1.g00002.1, FANhyb_rscf00000392.1.g00001.1, FANhyb_icon00004649_a.1.g00001.1, FANhyb_icon18345921_s.1.g00001.1, FANhyb_rscf00000386.1.g00013.1, FANhyb_icon00018805_a.1.g00001.1, FANhyb_icon18858231_s.1.g00001.1, FANhyb_icon00028060_a.1.g00001.1, FANhyb_icon14381777_s.1.g00001.1, FANhyb_icon14746187_s.1.g00001.1, FANhyb_rscf00001966.1.g00003.1, FANhyb_icon17773797_s.1.g00001.1, FANhyb_rscf00000581.1.g00004.1, FANhyb_icon19424797_s.1.g00001.1, FANhyb_icon19265775_s.1.g00001.1, FANhyb_rscf00000005.1.g00009.1, FANhyb_icon20027521_s.1.g00001.1,
FANhyb_rscf00002747.1.g00002.1, FANhyb_icon18874735_s.1.g00001.1, FANhyb_rscf00001153.1.g00004.1, FANhyb_icon19530939_s.1.g00001.1, FANhyb_icon17902563_s.1.g00001.1, FANhyb_rscf00000125.1.g00008.1, FANhyb_icon16139253_o.1.g00001.1, FANhyb_icon15230195_s.1.g00001.1, FANhyb_icon20615966_s.1.g00001.1, FANhyb_icon00000743_a.1.g00001.1, FANhyb_icon00021370_a.1.g00001.1, FANhyb_icon00037768_a.1.g00001.1, FANhyb_icon00053805_a.1.g00001.1, FANhyb_icon00023946_a.1.g00001.1, FANhyb_icon00063254_a.1.g00001.1, FANhyb_icon00054918_a.1.g00001.1, FANhyb_rscf00000310.1.g00002.1, FANhyb_icon17296940_s.1.g00001.1, FANhyb_rscf00000142.1.g00020.1, FANhyb_rscf00005346.1.g00001.1, FANhyb_rscf00000266.1.g00005.1, FANhyb_icon20491681_s.1.g00001.1, FANhyb_icon00024376_a.1.g00001.1, FANhyb_rscf00001057.1.g00003.1, FANhyb_rscf00000193.1.g00007.1,
FANhyb_icon20125417_s.1.g00001.1, FANhyb_rscf00007482.1.g00001.1, FANhyb_rscf00004771.1.g00001.1, FANhyb_rscf00006518.1.g00001.1, FANhyb_rscf00003762.1.g00001.1, FANhyb_icon00012477_a.1.g00001.1, FANhyb_icon00024639_a.1.g00001.1, FANhyb_icon00014454_a.1.g00001.1, FANhyb_icon00034197_a.1.g00001.1, FANhyb_icon00024413_a.1.g00001.1, FANhyb_rscf00001289.1.g00001.1, FANhyb_icon00036362_a.1.g00001.1, FANhyb_icon00045661_a.1.g00001.1, FANhyb_icon20021969_s.1.g00001.1, FANhyb_icon16270457_s.1.g00001.1, FANhyb_icon00003828_a.1.g00001.1, FANhyb_icon17623617_s.1.g00001.1, FANhyb_rscf00004444.1.g00001.1, FANhyb_rscf00000248.1.g00006.1, FANhyb_icon20085933_s.1.g00001.1, FANhyb_rscf00005102.1.g00001.1, FANhyb_rscf00001699.1.g00001.1, FANhyb_icon00026252_a.1.g00001.1, FANhyb_iscf00111637_s.1.g00001.1, FANhyb_icon00054553_a.1.g00001.1,
FANhyb_icon00031590_a.1.g00001.1, FANhyb_icon15344337_o.1.g00001.1, FANhyb_rscf00000285.1.g00009.1, FANhyb_rscf00001028.1.g00002.1, FANhyb_icon00036657_a.1.g00001.1, FANhyb_iscf00306466_s.1.g00001.1, FANhyb_rscf00000213.1.g00004.1, FANhyb_icon00012630_a.1.g00001.1, FANhyb_icon00019276_a.1.g00001.1, FANhyb_icon17259548_o.1.g00001.1, FANhyb_rscf00000651.1.g00004.1, FANhyb_icon00002663_a.1.g00001.1, FANhyb_icon00020341_a.1.g00001.1, FANhyb_icon17402580_o.1.g00001.1, FANhyb_icon18091237_s.1.g00001.1, FANhyb_icon14236623_s.1.g00001.1, FANhyb_icon19969303_s.1.g00001.1, FANhyb_icon17334684_o.1.g00001.1, FANhyb_rscf00000764.1.g00005.1, FANhyb_icon00020325_a.1.g00001.1, FANhyb_icon00015779_a.1.g00001.1, FANhyb_rscf00000073.1.g00025.1, FANhyb_rscf00000906.1.g00003.1, FANhyb_icon00030429_a.1.g00001.1, FANhyb_icon18148175_s.1.g00001.1,
FANhyb_icon14885877_s.1.g00001.1, FANhyb_icon00057601_a.1.g00001.1, FANhyb_rscf00006368.1.g00001.1, FANhyb_icon00065919_a.1.g00001.1, FANhyb_icon00004457_a.1.g00001.1, FANhyb_icon00008549_a.1.g00001.1, FANhyb_rscf00000025.1.g00023.1, FANhyb_icon20322779_s.1.g00001.1, FANhyb_rscf00000092.1.g00015.1, FANhyb_icon00038668_a.1.g00001.1, FANhyb_icon00007716_a.1.g00001.1, FANhyb_rscf00000843.1.g00002.1, FANhyb_rscf00000061.1.g00005.1, FANhyb_rscf00000904.1.g00003.1, FANhyb_rscf00001267.1.g00001.1, FANhyb_icon15797180_o.1.g00001.1, FANhyb_icon00036252_a.1.g00001.1, FANhyb_icon20282639_s.1.g00001.1, FANhyb_rscf00001475.1.g00002.1, FANhyb_rscf00000480.1.g00001.1, FANhyb_icon00001366_a.1.g00001.1, FANhyb_icon17408080_s.1.g00001.1, FANhyb_icon00058459_a.1.g00001.1, FANhyb_icon18065933_s.1.g00001.1, FANhyb_rscf00001191.1.g00003.1,
FANhyb_icon00048081_a.1.g00001.1, FANhyb_icon18234939_s.1.g00001.1, FANhyb_icon00010973_a.1.g00001.1, FANhyb_rscf00003372.1.g00001.1, FANhyb_icon19593311_s.1.g00001.1, FANhyb_icon00025781_a.1.g00001.1, FANhyb_icon13621079_r.1.g00001.1, FANhyb_icon13620707_s.1.g00001.1, FANhyb_rscf00000264.1.g00006.1, FANhyb_rscf00000499.1.g00011.1, FANhyb_icon14838779_r.1.g00001.1, FANhyb_icon00000043_a.1.g00001.1, FANhyb_rscf00000131.1.g00016.1, FANhyb_rscf00005309.1.g00001.1, FANhyb_icon00028240_a.1.g00002.1, FANhyb_icon18734897_o.1.g00001.1, FANhyb_icon00043606_a.1.g00001.1, FANhyb_iscf00186071_1_r.1.g00001.1, FANhyb_icon18338931_o.1.g00001.1, FANhyb_rscf00002898.1.g00001.1, FANhyb_icon00020426_a.1.g00001.1, FANhyb_rscf00001194.1.g00001.1, FANhyb_icon00036474_a.1.g00001.1, FANhyb_rscf00001333.1.g00002.1, FANhyb_icon19644479_s.1.g00001.1,
FANhyb_icon00031915_a.1.g00001.1, FANhyb_icon00042790_a.1.g00001.1, FANhyb_icon00029947_a.1.g00001.1, FANhyb_icon17960841_s.1.g00001.1, FANhyb_icon16380449_s.1.g00001.1, FANhyb_rscf00000191.1.g00006.1, FANhyb_rscf00000028.1.g00003.1, FANhyb_rscf00000990.1.g00004.1, FANhyb_icon13526997_s.1.g00001.1, FANhyb_icon18824955_o.1.g00001.1, FANhyb_rscf00002076.1.g00002.1, FANhyb_icon20308447_s.1.g00001.1, FANhyb_icon17752459_s.1.g00001.1, FANhyb_icon00001941_a.1.g00001.1, FANhyb_rscf00004703.1.g00001.1, FANhyb_rscf00000131.1.g00019.1, FANhyb_icon20095649_s.1.g00001.1, FANhyb_rscf00000892.1.g00007.1, FANhyb_rscf00005388.1.g00001.1, FANhyb_icon00008443_a.1.g00001.1, FANhyb_icon00051700_a.1.g00001.1, FANhyb_icon15376073_s.1.g00002.1, FANhyb_icon00013560_a.1.g00001.1, FANhyb_icon00015339_a.1.g00001.1, FANhyb_icon17052106_r.1.g00001.1,
FANhyb_icon19330187_o.1.g00001.1, FANhyb_icon17771401_o.1.g00001.1, FANhyb_rscf00000782.1.g00006.1, FANhyb_icon19230559_o.1.g00001.1, FANhyb_icon17900603_s.1.g00001.1, FANhyb_icon16901714_s.1.g00001.1, FANhyb_icon00009589_a.1.g00001.1, FANhyb_iscf00075970_r.1.g00001.1, FANhyb_icon00052593_a.1.g00001.1, FANhyb_rscf00007012.1.g00001.1, FANhyb_icon18267765_r.1.g00001.1, FANhyb_icon00016144_a.1.g00001.1, FANhyb_icon17861805_s.1.g00001.1, FANhyb_rscf00004908.1.g00001.1, FANhyb_rscf00000049.1.g00005.1, FANhyb_rscf00003067.1.g00001.1, FANhyb_icon00046596_a.1.g00001.1, FANhyb_icon20653666_s.1.g00001.1, FANhyb_rscf00005850.1.g00001.1, FANhyb_icon14915755_s.1.g00001.1, FANhyb_rscf00006838.1.g00001.1, FANhyb_rscf00004944.1.g00001.1, FANhyb_icon00002977_a.1.g00001.1, FANhyb_icon20198121_s.1.g00001.1, FANhyb_icon00003189_a.1.g00002.1,
FANhyb_icon13959077_s.1.g00001.1, FANhyb_icon00019179_a.1.g00001.1, FANhyb_rscf00001238.1.g00003.1, FANhyb_icon18160697_o.1.g00001.1, FANhyb_icon18016935_s.1.g00001.1, FANhyb_rscf00000381.1.g00006.1, FANhyb_rscf00000006.1.g00015.1, FANhyb_icon00046779_a.1.g00001.1, FANhyb_icon00034386_a.1.g00001.1, FANhyb_rscf00000008.1.g00016.1, FANhyb_icon00055479_a.1.g00001.1, FANhyb_icon19504765_s.1.g00001.1, FANhyb_icon18227005_s.1.g00001.1, FANhyb_icon00020475_a.1.g00001.1, FANhyb_icon18464961_o.1.g00001.1, FANhyb_rscf00000859.1.g00002.1, FANhyb_rscf00005959.1.g00001.1, FANhyb_icon00041781_a.1.g00001.1, FANhyb_icon00051605_a.1.g00001.1, FANhyb_rscf00000802.1.g00002.1, FANhyb_rscf00001114.1.g00003.1, FANhyb_icon00036528_a.1.g00001.1, FANhyb_icon17158237_s.1.g00001.1, FANhyb_rscf00003403.1.g00002.1, FANhyb_rscf00000575.1.g00001.1,
FANhyb_rscf00000027.1.g00002.1, FANhyb_icon00013797_a.1.g00001.1, FANhyb_icon00015567_a.1.g00001.1, FANhyb_icon15070359_s.1.g00001.1, FANhyb_icon00021829_a.1.g00001.1, FANhyb_rscf00000222.1.g00013.1, FANhyb_icon00053861_a.1.g00001.1, FANhyb_rscf00000147.1.g00011.1, FANhyb_rscf00000081.1.g00009.1, FANhyb_icon00022015_a.1.g00001.1, FANhyb_rscf00000742.1.g00006.1, FANhyb_rscf00004348.1.g00001.1, FANhyb_icon18405851_s.1.g00001.1, FANhyb_icon20294425_s.1.g00002.1, FANhyb_icon00038250_a.1.g00001.1, FANhyb_icon14049621_s.1.g00001.1, FANhyb_icon17104142_r.1.g00001.1, FANhyb_rscf00000372.1.g00012.1, FANhyb_icon00027876_a.1.g00001.1, FANhyb_icon00009096_a.1.g00001.1, FANhyb_rscf00001138.1.g00003.1, FANhyb_rscf00002606.1.g00001.1, FANhyb_rscf00000020.1.g00037.1, FANhyb_icon00049041_a.1.g00001.1, FANhyb_icon18466859_o.1.g00001.1,
FANhyb_icon19073151_o.1.g00001.1, FANhyb_icon00027982_a.1.g00001.1, FANhyb_rscf00000055.1.g00015.1, FANhyb_icon00011713_a.1.g00001.1, FANhyb_icon00055135_a.1.g00001.1, FANhyb_icon16773703_o.1.g00001.1, FANhyb_rscf00000016.1.g00013.1, FANhyb_icon00006634_a.1.g00001.1, FANhyb_rscf00002149.1.g00001.1, FANhyb_rscf00001605.1.g00002.1, FANhyb_icon00025524_a.1.g00001.1, FANhyb_icon17901731_s.1.g00001.1, FANhyb_icon17390402_r.1.g00001.1, FANhyb_icon19153733_s.1.g00001.1, FANhyb_icon17907559_s.1.g00001.1, FANhyb_rscf00001337.1.g00005.1, FANhyb_icon00054218_a.1.g00001.1, FANhyb_icon18404751_r.1.g00001.1, FANhyb_icon00031868_a.1.g00001.1, FANhyb_icon18508075_o.1.g00001.1, FANhyb_icon00006396_a.1.g00001.1, FANhyb_icon16527301_s.1.g00001.1, FANhyb_icon00015715_a.1.g00001.1, FANhyb_icon00014868_a.1.g00001.1, FANhyb_icon15821486_s.1.g00001.1,
FANhyb_icon00030814_a.1.g00001.1, FANhyb_icon13386595_s.1.g00001.1, FANhyb_rscf00001894.1.g00002.1, FANhyb_icon16951532_s.1.g00001.1, FANhyb_rscf00000005.1.g00004.1, FANhyb_icon18739561_s.1.g00001.1, FANhyb_rscf00000475.1.g00004.1, FANhyb_icon00010038_a.1.g00001.1, FANhyb_rscf00000452.1.g00009.1, FANhyb_icon17840395_s.1.g00001.1, FANhyb_icon00002799_a.1.g00001.1, FANhyb_rscf00004422.1.g00001.1, FANhyb_icon00007185_a.1.g00001.1, FANhyb_icon00000610_a.1.g00001.1, FANhyb_icon17479798_s.1.g00001.1, FANhyb_rscf00006071.1.g00001.1, FANhyb_rscf00001680.1.g00001.1, FANhyb_rscf00000151.1.g00014.1, FANhyb_icon19165443_s.1.g00001.1, FANhyb_rscf00000509.1.g00007.1, FANhyb_icon19309061_r.1.g00001.1, FANhyb_icon00002488_a.1.g00001.1, FANhyb_icon00015447_a.1.g00001.1, FANhyb_iscf00093598_o.1.g00001.1, FANhyb_icon00000300_a.1.g00001.1,
FANhyb_icon14086369_r.1.g00001.1, FANhyb_rscf00000208.1.g00010.1, FANhyb_icon19202479_o.1.g00001.1, FANhyb_rscf00003842.1.g00001.1, FANhyb_icon00035034_a.1.g00001.1, FANhyb_icon19822021_s.1.g00001.1, FANhyb_rscf00003154.1.g00001.1, FANhyb_icon00040178_a.1.g00001.1, FANhyb_rscf00001156.1.g00001.1, FANhyb_rscf00000926.1.g00004.1, FANhyb_icon19019029_r.1.g00001.1, FANhyb_rscf00002111.1.g00001.1, FANhyb_rscf00000290.1.g00001.1, FANhyb_rscf00000322.1.g00007.1, FANhyb_icon19081403_o.1.g00001.1, FANhyb_icon00036319_a.1.g00001.1, FANhyb_icon00006079_a.1.g00001.1, FANhyb_icon15498452_o.1.g00001.1, FANhyb_icon00034860_a.1.g00001.1, FANhyb_rscf00002935.1.g00001.1, FANhyb_icon00027690_a.1.g00001.1, FANhyb_icon18457943_s.1.g00001.1, FANhyb_rscf00001673.1.g00001.1, FANhyb_icon00031986_a.1.g00001.1, FANhyb_icon00051073_a.1.g00001.1,
FANhyb_iscf00124619_s.1.g00001.1, FANhyb_rscf00005400.1.g00001.1, FANhyb_icon00016747_a.1.g00001.1, FANhyb_rscf00000577.1.g00001.1, FANhyb_icon00015057_a.1.g00001.1, FANhyb_icon17061908_s.1.g00001.1, FANhyb_icon17867807_o.1.g00001.1, FANhyb_icon00010601_a.1.g00001.1, FANhyb_icon13873809_r.1.g00001.1, FANhyb_rscf00000329.1.g00021.1, FANhyb_icon00029102_a.1.g00001.1, FANhyb_rscf00000334.1.g00004.1, FANhyb_rscf00000461.1.g00002.1, FANhyb_icon00010469_a.1.g00001.1, FANhyb_rscf00003214.1.g00001.1, FANhyb_icon16546843_s.1.g00001.1, FANhyb_rscf00002295.1.g00001.1, FANhyb_rscf00000329.1.g00018.1, FANhyb_icon00050818_a.1.g00001.1, FANhyb_icon18132421_s.1.g00001.1, FANhyb_icon00004675_a.1.g00001.1, FANhyb_icon00010979_a.1.g00001.1, FANhyb_icon14623275_s.1.g00001.1, FANhyb_rscf00000171.1.g00005.1, FANhyb_icon18978361_s.1.g00001.1,
FANhyb_icon00052087_a.1.g00001.1, FANhyb_rscf00000215.1.g00013.1, FANhyb_icon16515157_o.1.g00001.1, FANhyb_icon00033382_a.1.g00001.1, FANhyb_icon20614966_s.1.g00001.1, FANhyb_icon00010480_a.1.g00001.1, FANhyb_rscf00000266.1.g00010.1, FANhyb_rscf00000048.1.g00005.1, FANhyb_icon00009784_a.1.g00001.1, FANhyb_icon00026483_a.1.g00001.1, FANhyb_icon16398609_s.1.g00001.1, FANhyb_icon15627784_o.1.g00001.1, FANhyb_rscf00000620.1.g00002.1, FANhyb_icon18683559_s.1.g00001.1, FANhyb_rscf00002118.1.g00003.1, FANhyb_icon16116831_o.1.g00001.1, FANhyb_icon19182953_s.1.g00001.1, FANhyb_icon00020754_a.1.g00001.1, FANhyb_rscf00006028.1.g00002.1, FANhyb_icon14265197_r.1.g00001.1, FANhyb_icon00028782_a.1.g00001.1, FANhyb_icon00016522_a.1.g00001.1, FANhyb_icon14629641_s.1.g00001.1, FANhyb_icon13586797_o.1.g00001.1, FANhyb_rscf00004193.1.g00002.1,
FANhyb_icon16463621_s.1.g00001.1, FANhyb_rscf00000020.1.g00012.1, FANhyb_icon16392037_o.1.g00001.1, FANhyb_icon00027517_a.1.g00001.1, FANhyb_icon20637044_s.1.g00001.1, FANhyb_icon19075387_o.1.g00001.1, FANhyb_rscf00002081.1.g00001.1, FANhyb_icon14164831_o.1.g00001.1, FANhyb_icon00028952_a.1.g00001.1, FANhyb_rscf00000164.1.g00018.1, FANhyb_icon00000332_a.1.g00001.1, FANhyb_icon17607889_o.1.g00001.1, FANhyb_icon00030355_a.1.g00001.1, FANhyb_icon20132849_s.1.g00001.1, FANhyb_icon00009074_a.1.g00001.1, FANhyb_icon16326099_r.1.g00001.1, FANhyb_icon00024855_a.1.g00001.1, FANhyb_icon00034461_a.1.g00001.1, FANhyb_rscf00003003.1.g00001.1, FANhyb_icon18423811_s.1.g00001.1, FANhyb_icon13952237_o.1.g00001.1, FANhyb_icon00060974_a.1.g00001.1, FANhyb_rscf00000490.1.g00007.1, FANhyb_rscf00000404.1.g00002.1, FANhyb_rscf00007019.1.g00001.1,
FANhyb_rscf00000482.1.g00004.1, FANhyb_rscf00002747.1.g00001.1, FANhyb_icon00002800_a.1.g00001.1, FANhyb_icon19968091_s.1.g00001.1, FANhyb_rscf00000623.1.g00001.1, FANhyb_icon19112565_s.1.g00001.1, FANhyb_rscf00000505.1.g00004.1, FANhyb_rscf00000928.1.g00005.1, FANhyb_icon14488253_s.1.g00001.1, FANhyb_icon00000171_a.1.g00001.1, FANhyb_rscf00000107.1.g00017.1, FANhyb_rscf00000027.1.g00038.1, FANhyb_icon19416925_s.1.g00001.1, FANhyb_icon00039720_a.1.g00001.1, FANhyb_icon19059533_s.1.g00001.1, FANhyb_rscf00000844.1.g00002.1, FANhyb_rscf00000773.1.g00005.1, FANhyb_rscf00001038.1.g00004.1, FANhyb_rscf00000334.1.g00007.1, FANhyb_icon00005887_a.1.g00001.1, FANhyb_rscf00003213.1.g00001.1, FANhyb_iscf00008301_s.1.g00001.1, FANhyb_icon18687169_o.1.g00001.1, FANhyb_icon00063424_a.1.g00001.1, FANhyb_icon00006508_a.1.g00001.1,
FANhyb_icon00023115_a.1.g00001.1, FANhyb_icon00003764_a.1.g00001.1, FANhyb_icon00006886_a.1.g00001.1, FANhyb_rscf00006618.1.g00001.1, FANhyb_rscf00000951.1.g00002.1, FANhyb_icon00028477_a.1.g00001.1, FANhyb_icon18956835_s.1.g00001.1, FANhyb_icon00039342_a.1.g00001.1, FANhyb_icon00008183_a.1.g00001.1, FANhyb_icon00034121_a.1.g00001.1, FANhyb_icon00017497_a.1.g00001.1, FANhyb_icon00038626_a.1.g00001.1, FANhyb_icon00066269_a.1.g00001.1, FANhyb_icon00021477_a.1.g00001.1, FANhyb_icon00055746_a.1.g00001.1, FANhyb_icon19825719_s.1.g00001.1, FANhyb_icon00001341_a.1.g00001.1, FANhyb_icon00016489_a.1.g00001.1, FANhyb_icon16318723_s.1.g00001.1, FANhyb_rscf00000338.1.g00009.1, FANhyb_icon00024516_a.1.g00001.1, FANhyb_icon00035043_a.1.g00001.1, FANhyb_rscf00000184.1.g00005.1, FANhyb_icon19085949_s.1.g00001.1, FANhyb_icon19886777_s.1.g00001.1,
FANhyb_rscf00000703.1.g00002.1, FANhyb_rscf00000432.1.g00010.1, FANhyb_icon19261395_o.1.g00001.1, FANhyb_rscf00001644.1.g00002.1, FANhyb_icon19014429_s.1.g00001.1, FANhyb_icon18319439_o.1.g00001.1, FANhyb_rscf00000064.1.g00022.1, FANhyb_rscf00004423.1.g00001.1, FANhyb_rscf00000582.1.g00006.1, FANhyb_icon00064213_a.1.g00001.1, FANhyb_icon00033217_a.1.g00001.1, FANhyb_icon00001656_a.1.g00001.1, FANhyb_rscf00001051.1.g00001.1, FANhyb_rscf00000932.1.g00003.1, FANhyb_rscf00001676.1.g00001.1, FANhyb_icon13417369_s.1.g00001.1, FANhyb_icon16892118_s.1.g00001.1, FANhyb_icon20162693_s.1.g00001.1, FANhyb_icon00007310_a.1.g00001.1, FANhyb_icon16994434_s.1.g00001.1, FANhyb_rscf00000209.1.g00013.1, FANhyb_icon18649935_s.1.g00001.1, FANhyb_icon17177264_r.1.g00001.1, FANhyb_icon16926356_o.1.g00001.1, FANhyb_icon14678525_r.1.g00001.1,
FANhyb_icon00035817_a.1.g00001.1, FANhyb_icon16277591_s.1.g00001.1, FANhyb_iscf00204122_s.1.g00001.1, FANhyb_icon19425839_s.1.g00001.1, FANhyb_rscf00002249.1.g00001.1, FANhyb_icon00004252_a.1.g00001.1, FANhyb_rscf00000023.1.g00019.1, FANhyb_icon18386325_s.1.g00001.1, FANhyb_icon16083657_o.1.g00001.1, FANhyb_icon00009774_a.1.g00001.1, FANhyb_rscf00000063.1.g00023.1, FANhyb_icon00028240_a.1.g00001.1, FANhyb_rscf00005849.1.g00001.1, FANhyb_icon00022132_a.1.g00001.1, FANhyb_rscf00000006.1.g00016.1, FANhyb_icon00001194_a.1.g00001.1, FANhyb_icon20059295_s.1.g00001.1, FANhyb_icon00011746_a.1.g00001.1, FANhyb_rscf00000538.1.g00002.1, FANhyb_rscf00000020.1.g00038.1, FANhyb_rscf00000275.1.g00006.1, FANhyb_rscf00003440.1.g00001.1, FANhyb_icon00052206_a.1.g00001.1, FANhyb_rscf00000414.1.g00005.1, FANhyb_icon17648175_o.1.g00001.1,
FANhyb_icon00020418_a.1.g00001.1, FANhyb_rscf00001004.1.g00004.1, FANhyb_icon00015767_a.1.g00001.1, FANhyb_icon18980991_s.1.g00001.1, FANhyb_icon00019090_a.1.g00001.1, FANhyb_icon00003047_a.1.g00001.1, FANhyb_rscf00002536.1.g00002.1, FANhyb_rscf00000335.1.g00012.1, FANhyb_rscf00000926.1.g00003.1, FANhyb_icon15044401_s.1.g00001.1, FANhyb_icon17422698_s.1.g00001.1, FANhyb_icon19643859_s.1.g00001.1, FANhyb_rscf00000083.1.g00006.1, FANhyb_icon19636397_s.1.g00001.1, FANhyb_icon00036752_a.1.g00001.1, FANhyb_iscf00153604_r.1.g00001.1, FANhyb_icon00001160_a.1.g00001.1, FANhyb_rscf00000774.1.g00006.1, FANhyb_rscf00005094.1.g00001.1, FANhyb_icon18759625_o.1.g00001.1, FANhyb_rscf00004310.1.g00001.1, FANhyb_rscf00006753.1.g00001.1, FANhyb_rscf00000415.1.g00009.1, FANhyb_rscf00001337.1.g00006.1, FANhyb_rscf00000244.1.g00001.1,
FANhyb_rscf00000392.1.g00011.1, FANhyb_icon00052594_a.1.g00001.1, FANhyb_rscf00000441.1.g00004.1, FANhyb_rscf00000119.1.g00009.1, FANhyb_icon00038643_a.1.g00001.1, FANhyb_icon00006210_a.1.g00001.1, FANhyb_icon14326081_r.1.g00001.1, FANhyb_rscf00000376.1.g00005.1, FANhyb_icon16900636_r.1.g00001.1, FANhyb_rscf00000049.1.g00018.1, FANhyb_rscf00001458.1.g00002.1, FANhyb_icon19017859_s.1.g00001.1, FANhyb_rscf00000137.1.g00004.1, FANhyb_icon00023295_a.1.g00001.1, FANhyb_icon17467678_o.1.g00001.1, FANhyb_rscf00000060.1.g00020.1, FANhyb_rscf00000297.1.g00010.1, FANhyb_rscf00000782.1.g00003.1, FANhyb_icon00031022_a.1.g00001.1, FANhyb_rscf00000026.1.g00034.1, FANhyb_icon00023379_a.1.g00001.1, FANhyb_rscf00006990.1.g00001.1, FANhyb_icon20338987_s.1.g00001.1, FANhyb_icon00006307_a.1.g00001.1, FANhyb_icon00032142_a.1.g00001.1,
FANhyb_icon20011689_s.1.g00001.1, FANhyb_rscf00001827.1.g00002.1, FANhyb_icon18660369_s.1.g00001.1, FANhyb_icon16538339_o.1.g00001.1, FANhyb_rscf00000525.1.g00006.1, FANhyb_icon00020137_a.1.g00001.1, FANhyb_icon00041545_a.1.g00001.1, FANhyb_rscf00001187.1.g00006.1, FANhyb_icon14718553_r.1.g00001.1, FANhyb_rscf00000039.1.g00011.1, FANhyb_rscf00000041.1.g00007.1, FANhyb_icon00018294_a.1.g00002.1, FANhyb_rscf00000758.1.g00004.1, FANhyb_icon00040719_a.1.g00002.1, FANhyb_icon00049540_a.1.g00001.1, FANhyb_icon18269049_o.1.g00001.1, FANhyb_icon00031834_a.1.g00002.1, FANhyb_icon15812544_o.1.g00002.1, FANhyb_rscf00000053.1.g00023.1, FANhyb_icon17257014_r.1.g00001.1, FANhyb_icon19827123_s.1.g00001.1, FANhyb_icon00033630_a.1.g00001.1, FANhyb_rscf00001665.1.g00003.1, FANhyb_rscf00000741.1.g00004.1, FANhyb_rscf00002883.1.g00001.1,
FANhyb_icon16113583_o.1.g00001.1, FANhyb_icon00002186_a.1.g00001.1, FANhyb_rscf00001723.1.g00001.1, FANhyb_icon00013917_a.1.g00001.1, FANhyb_icon16886156_s.1.g00001.1, FANhyb_icon00044190_a.1.g00001.1, FANhyb_icon00048772_a.1.g00001.1, FANhyb_rscf00000770.1.g00001.1, FANhyb_rscf00003109.1.g00001.1, FANhyb_rscf00000058.1.g00002.1, FANhyb_icon19587177_s.1.g00001.1, FANhyb_icon00015991_a.1.g00001.1, FANhyb_icon00013644_a.1.g00001.1, FANhyb_rscf00003801.1.g00001.1, FANhyb_rscf00001053.1.g00006.1, FANhyb_rscf00000857.1.g00002.1, FANhyb_rscf00000165.1.g00010.1, FANhyb_icon00013480_a.1.g00001.1, FANhyb_iscf00020152_r.1.g00001.1, FANhyb_rscf00005061.1.g00001.1, FANhyb_icon00012542_a.1.g00001.1, FANhyb_icon19815259_s.1.g00001.1, FANhyb_rscf00002790.1.g00001.1, FANhyb_icon00003614_a.1.g00001.1, FANhyb_icon00008860_a.1.g00001.1,
FANhyb_icon18539875_o.1.g00001.1, FANhyb_icon20391887_s.1.g00001.1, FANhyb_rscf00000224.1.g00010.1, FANhyb_icon18390229_o.1.g00001.1, FANhyb_icon13533309_s.1.g00001.1, FANhyb_icon16886158_s.1.g00001.1, FANhyb_rscf00000399.1.g00006.1, FANhyb_rscf00005933.1.g00001.1, FANhyb_icon18862373_s.1.g00001.1, FANhyb_rscf00003299.1.g00001.1, FANhyb_icon19792711_s.1.g00001.1, FANhyb_rscf00000228.1.g00004.1, FANhyb_icon00066139_a.1.g00001.1, FANhyb_rscf00005030.1.g00001.1, FANhyb_iscf00294201_s.1.g00001.1, FANhyb_icon20602174_s.1.g00001.1, FANhyb_rscf00000822.1.g00002.1, FANhyb_rscf00000175.1.g00008.1, FANhyb_icon17409648_r.1.g00001.1, FANhyb_icon17676479_s.1.g00001.1, FANhyb_rscf00000490.1.g00008.1, FANhyb_rscf00000082.1.g00015.1, FANhyb_rscf00000530.1.g00011.1, FANhyb_icon00003266_a.1.g00001.1, FANhyb_icon16663269_r.1.g00001.1,
FANhyb_rscf00000404.1.g00004.1, FANhyb_icon00008511_a.1.g00001.1, FANhyb_icon00008966_a.1.g00001.1, FANhyb_icon00046239_a.1.g00001.1, FANhyb_rscf00000533.1.g00008.1, FANhyb_icon00011742_a.1.g00001.1, FANhyb_iscf00046799_s.1.g00001.1, FANhyb_icon18695523_r.1.g00001.1, FANhyb_icon18518597_o.1.g00001.1, FANhyb_icon20381311_s.1.g00001.1, FANhyb_icon00013202_a.1.g00001.1, FANhyb_icon16805369_s.1.g00001.1, FANhyb_icon00022197_a.1.g00001.1, FANhyb_rscf00000054.1.g00022.1, FANhyb_icon16382099_s.1.g00001.1, FANhyb_rscf00001402.1.g00003.1, FANhyb_icon19778603_s.1.g00001.1, FANhyb_icon00014121_a.1.g00001.1, FANhyb_rscf00000104.1.g00004.1, FANhyb_icon18330535_s.1.g00001.1, FANhyb_icon00016615_a.1.g00001.1, FANhyb_iscf00353659_s.1.g00001.1, FANhyb_icon00004171_a.1.g00001.1, FANhyb_icon16910850_o.1.g00001.1, FANhyb_rscf00000089.1.g00014.1,
FANhyb_icon00057258_a.1.g00001.1, FANhyb_icon00013105_a.1.g00001.1, FANhyb_icon00001807_a.1.g00001.1, FANhyb_icon18023333_s.1.g00001.1, FANhyb_icon13509851_r.1.g00001.1, FANhyb_icon16187177_r.1.g00001.1, FANhyb_rscf00001449.1.g00003.1, FANhyb_icon00059643_a.1.g00001.1, FANhyb_icon14617087_s.1.g00001.1, FANhyb_rscf00002171.1.g00002.1, FANhyb_icon00056857_a.1.g00001.1, FANhyb_icon00050107_a.1.g00002.1, FANhyb_rscf00000729.1.g00008.1, FANhyb_icon19984553_s.1.g00001.1, FANhyb_icon00025066_a.1.g00001.1, FANhyb_icon14769687_s.1.g00001.1, FANhyb_rscf00007306.1.g00001.1, FANhyb_icon19231295_s.1.g00001.1, FANhyb_icon18181473_s.1.g00001.1, FANhyb_icon00004071_a.1.g00001.1, FANhyb_rscf00005681.1.g00001.1, FANhyb_rscf00000171.1.g00006.1, FANhyb_icon17503760_o.1.g00001.1, FANhyb_icon15857340_o.1.g00001.1, FANhyb_rscf00000007.1.g00041.1,
FANhyb_rscf00000251.1.g00003.1, FANhyb_icon16211265_r.1.g00002.1, FANhyb_icon00008688_a.1.g00001.1, FANhyb_icon00005170_a.1.g00001.1, FANhyb_icon18089107_o.1.g00001.1, FANhyb_rscf00001524.1.g00002.1, FANhyb_icon00054504_a.1.g00001.1, FANhyb_icon17215944_o.1.g00001.1, FANhyb_icon16970510_o.1.g00001.1, FANhyb_rscf00000132.1.g00011.1, FANhyb_rscf00000410.1.g00008.1, FANhyb_icon00049811_a.1.g00001.1, FANhyb_icon00039968_a.1.g00001.1, FANhyb_rscf00000962.1.g00005.1, FANhyb_rscf00003112.1.g00001.1, FANhyb_rscf00006864.1.g00001.1, FANhyb_icon13652947_r.1.g00001.1, FANhyb_icon14671967_s.1.g00001.1, FANhyb_icon00036936_a.1.g00001.1, FANhyb_icon00004621_a.1.g00001.1, FANhyb_rscf00001997.1.g00002.1, FANhyb_icon00049144_a.1.g00001.1, FANhyb_icon00047583_a.1.g00001.1, FANhyb_icon19897185_s.1.g00001.1, FANhyb_icon19942655_s.1.g00001.1
